Path2Models BMID000000142359: One carbon pool by folate
Organism: Fervidicoccus fontis (strain DSM 19380 / VKM B-2539 / Kam940)
9 reactions and 6 genes.
The model assigns no subsystems; reactions are grouped by the KEGG pathway of their KEGG reaction, so a group may be only a fragment of its pathway. Arrows are two-way because the pipeline did not curate directions.

1. 5,10-methylenetetrahydrofolate,NADPH:dUMP C-methyltransferase, EC 2.1.1.148
   H(+) + (6R)-5,10-methylenetetrahydrofolate + dUMP + NADPH ⇌ dTMP + NADP(+) + (6S)-5,6,7,8-tetrahydrofolate  (intracellular)
   Genes: thyX
   KEGG R06613

2. 10-Formyltetrahydrofolate:5'-phosphoribosylglycinamide formyltransferase, EC 2.1.2.2
   H(+) + N(2)-formyl-N(1)-(5-phospho-D-ribosyl)glycinamide(2-) + (6S)-5,6,7,8-tetrahydrofolate ⇌ 10-formyltetrahydrofolate(2-) + N(1)-(5-phospho-D-ribosyl)glycinamide(1-)  (intracellular)
   Genes: purT
   KEGG R04325

3. 10-Formyltetrahydrofolate:5'-phosphoribosyl-5-amino-4-imidazolecarboxamide formyltransferase, EC 2.1.2.3
   10-formyltetrahydrofolate(2-) + 5-amino-1-(5-phospho-D-ribosyl)imidazole-4-carboxamide(2-) ⇌ 5-formamido-1-(5-phospho-D-ribosyl)imidazole-4-carboxamide(2-) + (6S)-5,6,7,8-tetrahydrofolate  (intracellular)
   Genes: FFONT_RS02775 or FFONT_RS02785 or purT
   KEGG R04560

4. 5,10-Methylenetetrahydrofolate:glycine hydroxymethyltransferase, EC 2.1.2.1
   (6R)-5,10-methylenetetrahydrofolate + H2O + glycine ⇌ L-serine + (6S)-5,6,7,8-tetrahydrofolate  (intracellular)
   Genes: glyA or gcvT
   KEGG R00945

5. S-aminomethyldihydrolipoylprotein:(6S)-tetrahydrofolate aminomethyltransferase (ammonia-forming), EC 2.1.2.10
   NH4(+) + dihydrolipoylprotein + (6R)-5,10-methylenetetrahydrofolate ⇌ (6S)-5,6,7,8-tetrahydrofolate + S(8)-aminomethyldihydrolipoylprotein  (intracellular)
   Genes: gcvT or glyA
   KEGG R04125

6. R04326, EC 2.1.2.2
   H2O + N(1)-(5-phospho-D-ribosyl)glycinamide(1-) + (6R)-5,10-methenyltetrahydrofolate ⇌ 2 H(+) + N(2)-formyl-N(1)-(5-phospho-D-ribosyl)glycinamide(2-) + (6S)-5,6,7,8-tetrahydrofolate  (intracellular)
   Genes: purT
   KEGG R04326

7. 5,10-Methylenetetrahydrofolate:D-alanine 2-hydroxymethyltransferase, EC 2.1.2.7
   D-alanine zwitterion + (6R)-5,10-methylenetetrahydrofolate + H2O ⇌ 2-methylserine zwitterion + (6S)-5,6,7,8-tetrahydrofolate  (intracellular)
   Genes: gcvT or glyA
   KEGG R01225

8. Formate:tetrahydrofolate ligase (ADP-forming), EC 3.5.4.9, 6.3.4.3
   ATP + formate + (6S)-5,6,7,8-tetrahydrofolate ⇌ 10-formyltetrahydrofolate(2-) + ADP + phosphate  (intracellular)
   Genes: purT
   KEGG R00943

9. S-Aminomethyldihydrolipoylprotein:(6S)-tetrahydrofolate aminomethyltransferase (ammonia-forming), EC 2.1.2.10
   H2O + (6R)-5,10-methenyltetrahydrofolate ⇌ H(+) + 5-Formyltetrahydrofolate  (intracellular)
   Genes: gcvT
   KEGG R02300

Genes: purT, thyX, glyA, gcvT, FFONT_RS02775, FFONT_RS02785